EMBL GEMs Gloeomargarita lithophora Alchichica D10: Methionine Metabolism
Organism: Gloeomargarita lithophora Alchichica D10
13 reactions and 9 genes.
The model file names no subsystems; reactions are grouped by the subsystem or pathway that their identifiers have in BiGG, VMH, KEGG or MetaCyc, so a group may be only a fragment of its pathway.

- L-Cystathionine + H2O → 2-Oxobutanoate + L-Cysteine + Ammonium in the cytosol. Cystathionine g lyase (EC 4.4.1.1), no gene assigned.
- Acetyl-CoA + L-Homoserine ⇌ CoA + O Acetyl L homoserine in the cytosol. Homoserine O trans acetylase (EC 2.3.1.31), no gene assigned.
- Hydrogen sulfide + O Acetyl L homoserine → Acetate + H+ + L-Homocysteine in the cytosol. O acetylhomoserine  thiol  lyase (EC 2.5.1.49), no gene assigned.
- S-Adenosyl-L-homocysteine + H2O ⇌ Adenosine + L-Homocysteine in the cytosol. Adenosylhomocysteinase (EC 3.3.1.1), encoded by WP_071453904.1.
- S-Adenosyl-L-methionine + L-Homocysteine → S-Adenosyl-L-homocysteine + H+ + L-Methionine in the cytosol. Homocysteine S-methyltransferase (EC 2.1.1.10), no gene assigned.
- S-Adenosyl-L-methionine + Cytosine ⇌ S-Adenosyl-L-homocysteine + H+ + 5-Methylcytosine in the cytosol. Cytosine 5 methyltransferase (EC 2.1.1.37), encoded by WP_071453954.1.
- ATP + H2O + L-Methionine → S-Adenosyl-L-methionine + Phosphate + Diphosphate in the cytosol. Methionine adenosyltransferase (EC 2.5.1.6), encoded by WP_071455114.1.
- H2O + L-Methionine → 2-Oxobutanoate + Ammonium + Methanethiol in the cytosol. Methionine g lyase (EC 4.4.1.11), encoded by WP_084111586.1.
- Hydrogen peroxide + L-Methionine → H2O + L-Methionine Sulfoxide in the cytosol. Methionine oxidation (spontaneous), spontaneous (no gene).
- L-Methionine Sulfoxide + Reduced thioredoxin → H2O + L-Methionine + Oxidized thioredoxin in the cytosol. L-methionine-S-oxide reductase (EC 1.8.4.14), encoded by (WP_071453552.1 and WP_071455455.1) or (WP_071454843.1 and WP_071455455.1).
- Hydrogen peroxide + L-Methionine → H2O + L-methionine-R-sulfoxide in the cytosol. Methionine oxidation 2 (spontaneous), spontaneous (no gene).
- L-methionine-R-sulfoxide + Reduced thioredoxin → H2O + L-Methionine + Oxidized thioredoxin in the cytosol. L-methionine-R-sulfoxide reductase (EC 1.8.4.14), encoded by (WP_071453552.1 and WP_071455137.1) or (WP_071454843.1 and WP_071455137.1).
- 5-Methyltetrahydrofolate + L-Homocysteine → H+ + L-Methionine + 5,6,7,8-Tetrahydrofolate in the cytosol. Methionine synthase (EC 2.1.1.13), encoded by WP_071453533.1.